Organism: Canis familiaris

Inferred computationally, by protein orthology, from the curated human pathway; names of forms and residue numbers follow that pathway's proteins.

Steps (the source gives no order):

Step 1. MAOA:FAD oxidatively deaminates of 5HT
Inputs: 5HT + H2O + O2
Outputs: NH4+ + H2O2 + 5HIALD
Location: cytosol
Enzyme or catalyst: MAOA:FAD [mitochondrial outer membrane], primary methylamine oxidase activity (EC 1.4.3.21)
Where:
  5HT = serotonin(1+)
  5HIALD = (5-hydroxyindol-3-yl)acetaldehyde
  MAOA:FAD = complex of MAOA, FAD(3-)
PMID: 2764901, 6408492
Follows, from another pathway: SERT mediates serotonin uptake

Step 2. MAOA inhibitors bind MAOA:FAD
Inputs: MAOA:FAD [mitochondrial outer membrane] + MAOA Inhibitors [cytosol]
Outputs: MAOA:FAD:MAOA Inhibitors [mitochondrial outer membrane]
Where:
  MAOA Inhibitors = any of GNF-Pf-695, pirlindole, Parnate®, selegiline, toloxatone, isocarboxazid, bifemelane
  GNF-Pf-695 = moclobemide [Guide to Pharmacology:7428]
  pirlindole = pirlindole [Guide to Pharmacology:6638]
  Parnate® = tranylcypromine [Guide to Pharmacology:5281]
  selegiline = selegiline [Guide to Pharmacology:6639]
  toloxatone = toloxatone [PubChem Compound:34521]
  isocarboxazid = isocarboxazid [Guide to Pharmacology:7204]
  bifemelane = bifemelane [Guide to Pharmacology:11742]
  MAOA:FAD:MAOA Inhibitors = complex of MAOA:FAD, MAOA Inhibitors
PMID: 8875133, 21680183, 26316187, 18426226, 31045589, 21200377, 9564636, 1705137, 15110846

Genes (1): MAOA

Name of the pathway: Biogenic amines are oxidatively deaminated to aldehydes by MAOA and MAOB
Reactome R-CFA-141333; GO: xenobiotic metabolic process (GO:0006805)

Parent pathway: Amine Oxidase reactions

PMID: 11468017, 9443166